Organism: Chitinophaga ginsengisegetis. Proteins placed by automatic annotation (unreviewed entries).

Sub-pathway: L-glutamate 5-semialdehyde from L-glutamate
Step 2 of 2: glutamate-5-semialdehyde dehydrogenase (EC 1.2.1.41). Genes: proA (SAMN05660461_6239, A0A1T5PC55)
  L-glutamate 5-semialdehyde + phosphate + NADP(+) = L-glutamyl 5-phosphate + NADPH + H(+) [RHEA:19541]

Sub-pathway: L-proline from L-glutamate 5-semialdehyde
Step 1 of 1: pyrroline-5-carboxylate reductase (EC 1.5.1.2). Genes: proC (SAMN05660461_4301, A0A1T5P765)
  L-proline + NAD(+) = (S)-1-pyrroline-5-carboxylate + NADH + 2 H(+) [RHEA:14105]
  L-proline + NADP(+) = (S)-1-pyrroline-5-carboxylate + NADPH + 2 H(+) [RHEA:14109]

Not placed at a step:
Other members. Genes: SAMN05660461_4555 (A0A1T5P8U4)

Pathway: L-proline biosynthesis (amino-acid biosynthesis) in Chitinophaga ginsengisegetis.
